Organism: Citrullus lanatus subsp. vulgaris cv. Charleston Gray
Source: WatermelonCyc enzyme list, placed on PMN pathways by enzyme name (computationally predicted pathway/genome database)

Reaction steps:
1. α-linolenate + NADPH + dioxygen + H+ => (9Z,12Z)-15,16-epoxyoctadeca-9,12-dienoate + NADP+ + H2O (EC 1.14.13)
   enzyme: linolenate epoxidase, encoded by CLCG02G007740, CLCG08G008110, CLCG01G022100, CLCG09G016830, CLCG09G016840, CLCG09G016850, CLCG05G021600, CLCG06G001580
2. (9Z,12Z)-15,16-epoxyoctadeca-9,12-dienoate + H2O => (9Z,12Z)-15,16-dihydroxyoctadeca-9,12-dienoate (EC 3.3.2.10)
   no enzyme is linked to this step in the database
3. α-linolenate + dioxygen + NADPH + H+ => (12Z,15Z)-9,10-epoxyoctadeca-12,15-dienoate + NADP+ + H2O (EC 1.14.13)
   enzyme: linolenate epoxidase, encoded by CLCG02G007740, CLCG08G008110, CLCG01G022100, CLCG09G016830, CLCG09G016840, CLCG09G016850, CLCG05G021600, CLCG06G001580
4. (12Z,15Z)-9,10-epoxyoctadeca-12,15-dienoate + H2O => (12Z,15Z)-9,10-dihydroxyoctadeca-12,15-dienoate (EC 3.3.2.10)
   no enzyme is linked to this step in the database
5. α-linolenate + dioxygen + NADPH + H+ => (9Z,15Z)-12,13-epoxy-octadeca-9,15-dienoate + NADP+ + H2O (EC 1.14.13)
   enzyme: linolenate epoxidase, encoded by CLCG02G007740, CLCG08G008110, CLCG01G022100, CLCG09G016830, CLCG09G016840, CLCG09G016850, CLCG05G021600, CLCG06G001580
6. (9Z,15Z)-12,13-epoxy-octadeca-9,15-dienoate + H2O => (9Z,15Z)-12,13-dihydroxyoctadeca-9,15-dienoate (EC 3.3.2.10)
   no enzyme is linked to this step in the database
7. a [glycerolipid]-linoleate + 2 ferrocytochrome b5 + dioxygen + 2 H+ => a [glycerolipid]-vernolate + 2 ferricytochrome b5 + H2O (EC 1.14.18)
   enzyme: linoleate 12-epoxygenase, encoded by CLCG02G007740, CLCG08G008110, CLCG01G022100, CLCG09G016830, CLCG09G016840, CLCG09G016850, CLCG05G021600, CLCG06G001580
8. vernolate + NADPH + dioxygen + H+ => 9,10-12,13-diepoxyoctadecanoate + NADP+ + H2O (EC 1.14.13)
   enzyme: vernolate expoxidase, encoded by CLCG02G007740, CLCG08G008110, CLCG01G022100, CLCG09G016830, CLCG09G016840, CLCG09G016850, CLCG05G021600, CLCG06G001580
9. vernolate + H2O => (9Z)-12,13-dihydroxyoctadeca-9-enoate (EC 3.3.2.10)
   no enzyme is linked to this step in the database
10. (9Z)-12,13-dihydroxyoctadeca-9-enoate + dioxygen + NADPH + H+ => (9Z)-12,13,17-trihydroxyoctadeca-9-enoate + NADP+ + H2O (EC 1.14.13)
   no enzyme is linked to this step in the database
11. oleate + NADPH + dioxygen + H+ => 9,10-epoxystearate + NADP+ + H2O (EC 1.14.13)
   enzyme: oleate epoxidase, encoded by CLCG02G007740, CLCG08G008110, CLCG01G022100, CLCG09G016830, CLCG09G016840, CLCG09G016850, CLCG05G021600, CLCG06G001580

Genes (8): CLCG02G007740, CLCG08G008110, CLCG01G022100, CLCG09G016830, CLCG09G016840, CLCG09G016850, CLCG05G021600, CLCG06G001580

Pathway name: poly-hydroxy fatty acids biosynthesis

Identifier: PWY-6710
Synonyms: free fatty acid epoxidation via a P450
Pathway class: Hydroxylated Fatty Acid Biosynthesis
Linked pathways: 9,10-epoxystearate -> cutin biosynthesis
Evidence in the reference record: experimental
References: PMID 19120447

Summary (from the reference record of this pathway):
An Arabidopsis cytochrome P450, CYP77A4, was shown to catalyze expoxidation of free fatty acids, the first one of its kind characterized in plants [PMID 19120447]. The epoxides can be further metabolized by epoxide hydrolases and fatty acid hydroxylases to diols and poly-hydroxy fatty acids. Some of the derived metabolites are cutin monomers, i.e. 18-hydroxy-9,10-epoxystearate (see cutin biosynthesis), some others have antifungal properties possibly involved in plant defense, i.e. 12,13,17-trihydroxyoctadeca-9-enoate.
